Reactions with no subsystem in Geobacillus vulcani PSS1
Subsystem of AGORA2 Geobacillus vulcani PSS1, a genome-scale metabolic model of Geobacillus vulcani PSS1, version 2.01. It holds 1 reaction.

reaction | equation | compartment | EC | gene rule | PMID
biomass213 | 0.0079397 10-Formyltetrahydrofolate + 0.0079397 2-Demethylmenaquinone 8 + 0.0079397 5-Methyltetrahydrofolate + 0.0079397 acyl carrier protein + 0.0018061 Peptidoglycan polymer (n subunits) + 0.0079397 Adenosylcobalamin + 0.0018061 Anteisoheptadecanoyllipoteichoic acid (n=24), linked, unsubstituted + 0.0018061 Anteisoheptadecanoyllipoteichoic acid (n=24), linked, N-acetyl-D-glucosamine + 0.0018061 Anteisoheptadecanoyllipoteichoic acid (n=24), linked, D-alanine substituted + 0.0018061 Anteisoheptadecanoyllipoteichoic acid (n=24), linked, glucose substituted + 0.26756 L-alanine + 0.0079397 S-Adenosyl-L-methionine + 0.1934 L-arginine + 0.14833 L-asparagine + 0.14833 L-aspartate + 41.2914 ATP + 0.0079397 calcium(2+) + 0.0079397 Chloride + 0.0085871 cardiolipin (tetraoctadecanoyl, n-C18:0) + 0.0085871 cardiolipin (14-methyl-hexadecanoyl, anteiso-C17) + 0.0085871 cardiolipin (15-methyl-hexadecanoyl, iso-C17) + 0.0079397 CoA + 0.0079397 Co2+ + 0.026124 CTP + 0.0079397 Cu2+ + 0.056954 L-cysteine + 0.01279 dATP + 0.014083 dCTP + 0.014083 dGTP + DNA replication + 0.01279 dTTP + 0.0079397 FAD + 0.0079397 Fe2+ + 0.0079397 Fe3+ + 0.26101 L-glutamine + 0.26101 L-glutamate + 0.40933 Glycine + 0.0018061 glycerol teichoic acid (n=45), linked, unsubstituted + 0.0018061 glycerol teichoic acid (n=45), linked, D-ala substituted + 0.0018061 glycerol teichoic acid (n=45), linked, glucose substituted + 0.0079397 Reduced glutathione + 0.042403 GTP + 41.257 H+ + 0.081948 L-histidine + 0.0018061 Isoheptadecanoyllipoteichoic acid (n=24), linked, unsubstituted + 0.0018061 Isoheptadecanoyllipoteichoic acid (n=24), linked, N-acetyl-D-glucosamine + 0.0018061 Isoheptadecanoyllipoteichoic acid (n=24), linked, D-alanine substituted + 0.0018061 Isoheptadecanoyllipoteichoic acid (n=24), linked, glucose substituted + 0.27043 L-isoleucine + 0.0079397 potassium + 0.34746 L-leucine + 0.3237 L-lysine + 0.1135 L-methionine + 0.0079397 magnesium + 0.0079397 Mn2+ + 0.0079397 Menaquinone 8 + 0.0079397 NAD+ + 0.0079397 NADP+ + 0.0085871 phosphatidylethanolamine (dioctadecanoyl, n-C18:0) + 0.0085871 Phosphatidylethanolamine (14-methyl-hexadecanoyl, anteiso-C17) + 0.0085871 Phosphatidylethanolamine (15-methyl-hexadecanoyl, iso-C17) + 0.0085871 Phosphatidylglycerol (dioctadecanoyl, n-C18:0) + 0.0085871 Phosphatidylglycerol (14-methyl-hexadecanoyl, anteiso-C17) + 0.0085871 Phosphatidylglycerol (15-methyl-hexadecanoyl, iso-C17) + 0.17619 L-phenylalanine + 0.0079397 Protoheme + 0.16103 L-proline + Protein biosynthesis + 0.0079397 Putrescine + 0.0079397 Pyridoxal 5-phosphate + 0.0079397 Ubiquinone-8 + 0.0079397 Riboflavin + RNA transcription + 0.21675 L-serine + 0.0079397 Siroheme + 0.0079397 sulfate + 0.0079397 Spermidine + 0.0018061 Stearoyllipoteichoic acid (n=24), linked, unsubstituted + 0.0018061 Stearoyllipoteichoic acid (n=24), linked, N-acetyl-D-glucosamine + 0.0018061 Stearoyllipoteichoic acid (n=24), linked, D-alanine substituted + 0.0018061 Stearoyllipoteichoic acid (n=24), linked, glucose substituted + 0.0018061 minor teichoic acid (acetylgalactosamine glucose phosphate, n=30) + 0.0079397 5,6,7,8-Tetrahydrofolate + 0.0079397 Thiamine diphosphate + 0.18684 L-threonine + 0.054496 L-tryptophan + 0.11104 L-tyrosine + 0.0018061 Undecaprenyl diphosphate + 0.001806 UDP-D-glucuronate + 0.028225 UTP + 0.30772 L-valine + 0.0079397 Zinc -> 0.0072242 Peptidoglycan polymer (n-1 subunits) + 41.257 ADP + 0.0079397 apoprotein + Produced biomass + 0.0079397 Cobinamide + 0.0079397 5,6-Dimethylbenzimidazole + 45.354 H2O + 41.2491 phosphate + 0.18489 Diphosphate | cytoplasm | - | - | -